pyrimidine deoxyribonucleosides salvage

Organism: Cajanus Cajan
Source: PigeonpeaCyc enzyme list, placed on PMN pathways by enzyme name (computationally predicted pathway/genome database)

Identifier: PWY-7199
Pathway class: Pyrimidine Nucleotide Salvage
Part of: superpathway of pyrimidine deoxyribonucleoside salvage
Linked pathways: dTMP -> pyrimidine deoxyribonucleotide phosphorylation; dCMP -> pyrimidine deoxyribonucleotide phosphorylation
Evidence in the reference record: computational

Summary (from the reference record of this pathway):
General Background Deoxyribonucleotides are synthesised de novo at the diphosphate level through reduction of the 2’-hydroxyl group of the corresponding ribonucleotides (see pyrimidine deoxyribonucleotides de novo biosynthesis I). This reduction is mediated by the key enzyme ribonucleoside-diphosphate reductase. The de novo synthesis of ribonucleotides is very expensive, and organisms have adapted to salvage potential precursors from their environment. Since nucleotides can not be imported into the cell due to the negative charge of the phosphate groups, salvage is limited to free bases and nucleosides. Salvage is very important for many types of organisms and cells. It has been shown that in quiescent or terminally differentiated mammalian cells, resting in the G0 phase, ribonucleotide reductase is not produced due to a block during transcription and the cells rely on salvage for deoxyribonucleotides for DNA repair [PMID 3044582, 1696835]. Similarly, the salvage pathway is the sole provider of deoxyribonucleotides to be used in DNA repair or mitochondrial DNA replication in G1 cells. Studies with the plant Arabidopsis thaliana showed that uracil salvage is necessary for early development [PMID 19563437] and that uridine salvage plays a crucial role in photoassimilate allocation and partioning [PMID 21828290]. The deoxyribonucleosides enter through the cell membrane by facilitated diffusion via a low affinity, high capacity, non-concentrative nucleoside carrier protein with a wide specificity, possessed by almost all animal cells [PMID 3048401]. The next step in the salvage pathway is the phosphorylation of the nucleosides to monophosphates. Once phosphorylation occurs, the nucleotides are trapped intracellularly due to their negative charge. About This Pathway Deoxyribonucleoside kinases salvage deoxyribonucleosides by phosphorylating them at the 5' position. The key enzymes in the salvage of pyrimidine deoxyribonucleosides are thymidine kinase (EC 2.7.1.21) (which also phosphorylates deoxyuridine) and deoxycytidine kinase (EC 2.7.1.74). This salvage pathway is well characterized in bacteria [PMID 402352], mammals [PMID 7494863], and plants [PMID 22897443]. Mammalian cells contain both of these kinases. In humans deoxycytidine kinase is encoded by the DCK gene, while two isozymes, encoded by TK1 and TK2, catalyze thymidine kinase activity [PMID 6281270, 8380161]. Arabidopsis thaliana posseses two thymidine kinase genes (TK1a and TK1b), and a broad substrate range deoxynucleoside kinase encoded by a single DNK gene that can phosphorylate both 2'-deoxyuridine and 2'-deoxycytidine [PMID 22897443]. Most eubacteria also employ this salvage pathway. However, some organisms, including Escherichia coli and Salmonella enterica enterica serovar Typhi, lack the enzyme that phosphorylates deoxycytidine. The yeast Saccharomyces cerevisiae does not have any deoxyribonucleoside kinases, and thus does not possess this pathway. In addition to these two kinases, the pathway also shows how 2'-deoxycytidine can be salvaged for the synthesis of deoxythymidine nucleotides. This is enabled by deamination to 2'-deoxyuridine, followed by phosphorylation by thymidine kinase to form dUMP. The latter can be converted directly to dTMP by the action of thymidylate synthase (EC 2.1.1.45).

Reactions in order:
1. H+ + H2O + 2'-deoxycytidine => 2'-deoxyuridine + ammonium (EC 3.5.4.5; CYTIDEAM-RXN)
   enzyme: deoxycytidine deaminase, encoded by CAJAN_30100.1, CAJAN_23198.1
2. 2'-deoxyuridine + ATP => H+ + dUMP + ADP (EC 2.7.1.145, 2.7.1.21; DURIDKI-RXN)
   no enzyme is linked to this step in the database
3. a 5,10-methylenetetrahydrofolate + dUMP => dTMP + a 7,8-dihydrofolate (EC 2.1.1.45; THYMIDYLATESYN-RXN)
   enzyme: thymidylate synthase, encoded by CAJAN_35457.1, CAJAN_12023.1, CAJAN_41382.1
4. thymidine + ATP => H+ + dTMP + ADP (EC 2.7.1.145, 2.7.1.21; THYKI-RXN)
   enzyme: thymidine kinase, encoded by CAJAN_33433.1, CAJAN_16719.1
5. 2'-deoxycytidine + a nucleoside triphosphate => dCMP + a nucleoside diphosphate + H+ (EC 2.7.1.74; DEOXYCYTIDINE-KINASE-RXN)
   enzyme: 2'-deoxycytidine kinase, encoded by CAJAN_35292.1
   follows step 1

Genes (8): CAJAN_30100.1, CAJAN_23198.1, CAJAN_35457.1, CAJAN_12023.1, CAJAN_41382.1, CAJAN_33433.1, CAJAN_16719.1, CAJAN_35292.1
